One subsystem of EMBL GEMs Lysobacter defluvii IMMIB APB 9 DSM 18482, a genome-scale metabolic model of Lysobacter defluvii IMMIB APB 9 DSM 18482: 22 reactions and 23 genes.
The model file names no subsystems; reactions are grouped by the subsystem or pathway that their identifiers have in BiGG, VMH, KEGG or MetaCyc, so a group may be only a fragment of its pathway.

- L-Aspartate + GTP + IMP => N6-(1,2-Dicarboxyethyl)-AMP + GDP + 2 H+ + Phosphate in the cytosol. Adenylosuccinate synthase (EC 6.3.4.4), encoded by WP_027070233.1.
- N6-(1,2-Dicarboxyethyl)-AMP <=> AMP + Fumarate in the cytosol. Adenylsuccinate lyase (EC 4.3.2.2), encoded by WP_027068773.1.
- (S)-2-[5-Amino-1-(5-phospho-D-ribosyl)imidazole-4-carboxamido]succinate <=> 5-Amino-1-(5-Phospho-D-ribosyl)imidazole-4-carboxamide + Fumarate in the cytosol. Adenylosuccinate lyase (EC 4.3.2.2), encoded by WP_027068773.1.
- 10-Formyltetrahydrofolate + 5-Amino-1-(5-Phospho-D-ribosyl)imidazole-4-carboxamide <=> 5-Formamido-1-(5-phospho-D-ribosyl)imidazole-4-carboxamide + 5,6,7,8-Tetrahydrofolate in the cytosol. Phosphoribosylaminoimidazolecarboxamide formyltransferase (EC 2.1.2.3), encoded by WP_027070067.1.
- H2O + IMP <=> 5-Formamido-1-(5-phospho-D-ribosyl)imidazole-4-carboxamide in the cytosol. IMP cyclohydrolase (EC 3.5.4.10), encoded by WP_027070067.1.
- 10-Formyltetrahydrofolate + N1-(5-Phospho-D-ribosyl)glycinamide <=> N2-Formyl-N1-(5-phospho-D-ribosyl)glycinamide + H+ + 5,6,7,8-Tetrahydrofolate in the cytosol. Phosphoribosylglycinamide formyltransferase (EC 2.1.2.2), encoded by WP_027069264.1.
- ATP + N2-Formyl-N1-(5-phospho-D-ribosyl)glycinamide + L-Glutamine + H2O => ADP + 2-(Formamido)-N1-(5-phospho-D-ribosyl)acetamidine + L-Glutamate + H+ + Phosphate in the cytosol. Phosphoribosylformylglycinamidine synthase (EC 6.3.5.3), encoded by WP_027068680.1 or WP_027070703.1.
- ATP + 2-(Formamido)-N1-(5-phospho-D-ribosyl)acetamidine => ADP + 5-amino-1-(5-phospho-D-ribosyl)imidazole + 2 H+ + Phosphate in the cytosol. Phosphoribosylaminoimidazole synthase (EC 6.3.3.1), encoded by WP_052106670.1.
- L-Aspartate + Carbamoyl phosphate => N-Carbamoyl-L-aspartate + H+ + Phosphate in the cytosol. Aspartate carbamoyltransferase (EC 2.1.3.2), encoded by WP_027069281.1.
- (S)-Dihydroorotate + H2O <=> N-Carbamoyl-L-aspartate + H+ in the cytosol. Dihydroorotase (EC 3.5.2.3), encoded by WP_027068698.1 or WP_027068979.1 or WP_052106834.1.
- ATP + L-Glutamine + H2O + UTP => ADP + CTP + L-Glutamate + 2 H+ + Phosphate in the cytosol. CTP synthase (glutamine) (EC 6.3.4.2), encoded by WP_027070208.1.
- (S)-Dihydroorotate + Ubiquinone-8 => Orotate + Ubiquinol-8 in the cytosol. Dihydoorotic acid dehydrogenase (quinone8), encoded by WP_027068994.1.
- Orotidine 5'-phosphate + Diphosphate <=> Orotate + 5-Phospho-alpha-D-ribose 1-diphosphate in the cytosol. Orotate phosphoribosyltransferase (EC 2.4.2.10), encoded by WP_027070511.1.
- L-Glutamine + H2O + 5-Phospho-alpha-D-ribose 1-diphosphate => L-Glutamate + Diphosphate + 5-Phospho-beta-D-ribosylamine in the cytosol. Glutamine phosphoribosyldiphosphate amidotransferase (EC 2.4.2.14), encoded by WP_027070168.1.
- ATP + Glycine + 5-Phospho-beta-D-ribosylamine <=> ADP + N1-(5-Phospho-D-ribosyl)glycinamide + H+ + Phosphate in the cytosol. Phosphoribosylglycinamide synthase (EC 6.3.4.13), encoded by WP_027070064.1.
- ATP + Formate + N1-(5-Phospho-D-ribosyl)glycinamide => ADP + N2-Formyl-N1-(5-phospho-D-ribosyl)glycinamide + H+ + Phosphate in the cytosol. GAR transformylase-T (EC 2.1.2.-), encoded by WP_052106768.1.
- (S)-Dihydroorotate + Menaquinone 8 => Menaquinol 8 + Orotate in the cytosol. Dihydroorotic acid (menaquinone-8), encoded by WP_027068994.1.
- (S)-Dihydroorotate + O2 => Hydrogen peroxide + Orotate in the cytosol. Dihydoorotic acid dehydrogenase  irreversible (EC 1.3.99.11), encoded by WP_027068994.1.
- H2O + IMP + NAD+ => H+ + NADH + Xanthosine 5'-phosphate in the cytosol. IMP dehydrogenase (EC 1.1.1.205), encoded by WP_027068908.1 or WP_027069303.1.
- ATP + L-Glutamine + H2O + Xanthosine 5'-phosphate => AMP + L-Glutamate + GMP + 2 H+ + Diphosphate in the cytosol. GMP synthase (EC 6.3.5.2), encoded by WP_027068907.1 or WP_027070364.1.
- H+ + Orotidine 5'-phosphate => CO2 + UMP in the cytosol. Orotidine-5'-phosphate decarboxylase (EC 4.1.1.23), encoded by WP_027070688.1.
- 5-amino-1-(5-phospho-D-ribosyl)imidazole-4-carboxylate + L-Aspartate + ATP => (S)-2-[5-Amino-1-(5-phospho-D-ribosyl)imidazole-4-carboxamido]succinate + ADP + H+ + Phosphate in the cytosol. Phosphoribosylaminoimidazolesuccinocarboxamide synthase (EC 6.3.2.6), encoded by WP_081677771.1.

Genes: WP_027068773.1, WP_027070233.1, WP_027070067.1, WP_027069281.1, WP_027070208.1, WP_027068994.1, WP_027068698.1, WP_027068979.1, WP_052106834.1, WP_027069264.1, WP_052106768.1, WP_027070168.1, WP_027068907.1, WP_027070364.1, WP_027068908.1, WP_027069303.1, WP_027070688.1, WP_027070511.1, WP_027070064.1, WP_052106670.1, WP_081677771.1, WP_027068680.1, WP_027070703.1

Subsystem: Purine and Pyrimidine Biosynthesis